Organism: Zea mays
Source: MapMan bin assignment (PLAZA 5.0)

Subunit alpha (2):
LOC100216609, LOC100283329

Subunit beta (4):
- LOC100284286 (succinyl-CoA ligase beta-chain)
- LOC100284826 (succinyl-CoA ligase beta-chain)
- Zm00001eb277730
- Zm00001eb283930

MapMan bin: Cellular respiration > tricarboxylic acid cycle > succinyl-CoA ligase heterodimer
Identifier: 2.3.5
Parent bin: Cellular respiration > tricarboxylic acid cycle
Child terms with annotated genes: Cellular respiration > tricarboxylic acid cycle > succinyl-CoA ligase heterodimer > subunit alpha (2); Cellular respiration > tricarboxylic acid cycle > succinyl-CoA ligase heterodimer > subunit beta (4)
